MapMan bin: Phytohormone action > signalling peptides > CRP (cysteine-rich-peptide) category > STIG1-peptide activity > STIG1/GRI-precursor polypeptide
Species: Magnolia biondii
Database: MapMan bin assignment (PLAZA 5.0)
Identifier: 11.10.2.2.1
Parent bin: Phytohormone action > signalling peptides > CRP (cysteine-rich-peptide) category > STIG1-peptide activity

Genes assigned to this bin (4):
MBI06_g23076_MAGBIO, MBI07_g30192_MAGBIO, MBI10_g43120_MAGBIO, MBI18_g27147_MAGBIO
